Trichosporon asahii var. asahii CBS 2479 (Trias2479)

Carbohydrate-active enzymes of this genome, by CAZy family (JGI protein ids).
Taxonomy ID: 1186058
Lineage: cellular organisms; Eukaryota; Opisthokonta; Fungi; Dikarya; Basidiomycota; Agaricomycotina; Tremellomycetes; Trichosporonales; Trichosporonaceae; Trichosporon; Trichosporon asahii; Trichosporon asahii var. asahii
PMID: 14641628
Glycoside Hydrolases (GH) in 95 proteins; GlycosylTransferases (GT) in 70 proteins; Polysaccharide Lyases (PL) in 8 proteins; Carbohydrate Esterases (CE) in 7 proteins; Auxiliary Activitys (AA) in 27 proteins; Carbohydrate-Binding Modules (CBM) in 29 proteins

GH1
  5256
GH2
  2907
  1373
  7434
  1569
GH3
  2012
  2430
  1215
GH5
  4731
  4706
  6278
  5338
  145
  295
  509
  6445
  7664
  3918
  2305
  7435
  4707
  1547
GH5+GH72
  4732
GH9
  719
GH13
  5833
  1779
  6479
  5639
GH13+GH133
  4799
GH13+GT5
  5941
GH15
  615
  7539
GH16
  2027
  1296
  183
  6861
  3939
  5413
GH17
  8273
GH18
  1599
  2501
  1190
  4847
  6600
  1600
  124
GH20
  2767
  5299
GH23
  4815
GH24
  7826
  7821
GH27
  1247
GH29
  452
GH31
  6422
  253
  5134
  3888
GH36
  435
  8135
GH37
  3260
  1516
  3653
GH38
  3598
GH43
  436
GH47
  6943
  6522
  3416
GH51
  3043
GH71
  3063
  1291
  1102
  1804
GH72+CBM43
  4730
GH79
  1971
GH88
  3766
GH89
  1065
GH92
  626
GH114
  5128
  1224
GH128
  72
  3482
  1409
  5002
  2598
  2915
GH135
  5127
GH152
  858
GH195+CBM92
  1433
GHnc
  6523
  5259
  5864
GT1
  6901
  2110
  7738
  3239
  2034
  7978
GT2
  2613
  4211
  713
  3014
  123
  6489
  1311
  6490
  2172
GT3
  1693
GT4
  2083
  1549
  1933
  5784
  5125
  2084
GT8
  1829
  3370
GT15
  49
GT17
  8077
GT20
  7823
  1828
GT21
  4196
GT22
  5324
  6539
  6640
GT24
  5266
GT31
  6510
  1146
  1221
GT32
  1127
  2399
  888
GT33
  7152
GT35
  4478
GT39
  3385
  351
  682
GT47
  6473
  218
GT48
  4343
GT50
  3481
GT58
  579
GT66
  1751
GT69
  235
  6532
  839
GT71
  7822
  2541
GT76
  7775
GT90
  5717
  1118
  3842
  2237
  4825
  2037
  3251
  5592
GT139
  5355
GTnc
  8210
  6472
  4043
  6797
PL14
  4250
  1509
  8190
PL35
  373
PL38
  5396
  946
  3056
  7346
CE4
  2023
  5762
  1861
  7480
CE5
  2665
CE9
  343
AA1
  4227
  6667
  4548
  4053
  5139
  6268
AA2
  4259
AA3
  4106
  4234
  3098
  2482
  5106
  3103
  2494
  4253
  4721
AA4
  525
AA5
  324
  2073
  6750
AA6
  7864
AA11
  6596
AA12
  3624
AA14
  1417
  5691
  8240
  1418
CBM13
  7411
  3794
  3557
  4585
  3790
  3232
  1978
  5970
  3791
  6674
  3773
  6371
  2488
  4633
  8179
  1282
  3792
CBM13+CBM13
  5585
CBM18+GH16
  4556
CBM21
  745
  1020
CBM48
  1630
  2320
CBM48+GH13
  2630
CBM50
  6330
CBM50+CBM50
  5348
CBM87+CE18
  5130